Lactobacillus kimbladii strain Hma2 (Tjmoutinho/Lactobacillus): Peptidoglycan biosynthesis
Organism: Lactobacillus kimbladii
7 reactions and 4 genes.
The model file names no subsystems; reactions are grouped by the subsystem or pathway that their identifiers have in BiGG, VMH, KEGG or MetaCyc, so a group may be only a fragment of its pathway.

1. UDP-N-acetylmuramoyl-L-alanyl-D-glutamate:L-lysine gamma-ligase (ADP-forming), EC 6.3.2.7
   ATP + L-Lysine + UDP-N-acetylmuramoyl-L-alanyl-D-glutamate <-> ADP + Phosphate + H+ + UDP-N-acetylmuramoyl-L-alanyl-D-glutamyl-L-lysine  (cytosol)
   Genes: 1218506_._3_._peg_._1285

2. Undecaprenyl-diphosphate phosphohydrolase, EC 3.6.1.27
   H2O + Bactoprenyl diphosphate -> Phosphate + 2 H+ + Undecaprenylphosphate  (cytosol)

3. UDPMurAc(oyl-L-Ala-D-gamma-Glu-L-Lys-D-Ala-D-Ala):undecaprenyl-phosphate phospho-N-acetylmuramoyl-pentapeptide-transferase, EC 2.7.8.13
   Undecaprenylphosphate + UDPMurAc(oyl-L-Ala-D-gamma-Glu-L-Lys-D-Ala-D-Ala) <-> UMP + MurAc(oyl-L-Ala-D-gamma-Glu-L-Lys-D-Ala-D-Ala)-diphospho- undecaprenol  (cytosol)
   Genes: 1218506_._3_._peg_._917

4. UDP-N-acetylmuramoyl-L-alanyl-gamma-D-glutamyl-meso-2,6-diaminopimeloyl-D-alanyl-D-alanine:undecaprenyl-phosphate phospho-N-acetylmuramoyl-pentapeptide-transferase, EC 2.7.8.13
   Undecaprenylphosphate + UDP-N-acetylmuramoyl-L-alanyl-D-glutamyl-6-carboxy-L-lysyl-D-alanyl- D-alanine <-> UMP + Undecaprenyl-diphospho-N-acetylmuramoyl-L-alanyl-D-glutamyl-meso-2-6-diaminopimeloyl-D-alanyl-D-alanine  (cytosol)
   Genes: 1218506_._3_._peg_._917

5. UDP-N-acetyl-D-glucosamine:undecaprenyl-diphospho-N-acetylmuramoyl-L-alanyl-gamma-D-glutamyl-meso-2,6-diaminopimeloyl-D-alanyl-D-alanine 4-beta-N-acetylglucosaminlytransferase, EC 2.4.1.227
   UDP-N-acetylglucosamine + Undecaprenyl-diphospho-N-acetylmuramoyl-L-alanyl-D-glutamyl-meso-2-6-diaminopimeloyl-D-alanyl-D-alanine <-> UDP + Undecaprenyl-diphospho-N-acetylmuramoyl--N-acetylglucosamine-L-ala-D-glu-meso-2-6-diaminopimeloyl-D-ala-D-ala  (cytosol)
   Genes: 1218506_._3_._peg_._919

6. UDP-N-acetyl-D-glucosamine:N-acetyl-alpha-D-muramyl(oyl-L-Ala-gamma-D-Glu-L-Lys-D-Ala-D-Ala)-diphosphoundecaprenol 4-beta-N-acetylglucosaminlytransferase, EC 2.4.1.227
   UDP-N-acetylglucosamine + MurAc(oyl-L-Ala-D-gamma-Glu-L-Lys-D-Ala-D-Ala)-diphospho- undecaprenol <-> UDP + Undecaprenyl-diphospho-N-acetylmuramoyl-(N-acetylglucosamine)-L-alanyl-gamma-D-glutamyl-L-lysyl-D-alanyl-D-alanine  (cytosol)
   Genes: 1218506_._3_._peg_._919

7. Undecaprenyl-diphospho-N-acetylmuramoyl-(N-acetylglucosamine)-L-alanyl-gamma-D-glutamyl-L-lysyl-D-alanyl-D-alanine:ammonia ligase (ADP-forming), EC 6.3.5.-
   ATP + NH3 + Undecaprenyl-diphospho-N-acetylmuramoyl-(N-acetylglucosamine)-L-alanyl-gamma-D-glutamyl-L-lysyl-D-alanyl-D-alanine -> ADP + Phosphate + H+ + Undecaprenyl-diphospho-N-acetylmuramoyl-(N-acetylglucosamine)-L-alanyl-D-isoglutaminyl-L-lysyl-D-alanyl-D-alanine  (cytosol)
   Genes: 1218506_._3_._peg_._1279